One subsystem of AGORA2 Clostridium butyricum DKU 01, a genome-scale metabolic model of Clostridium butyricum DKU 01, version 2.01: 12 reactions and 13 genes.

- D-ribulose 5-phosphate(2-) → 3,4-dihydroxy-2-butanone 4-phosphate + Formate + proton in the cytosol. 3,4-Dihydroxy-2-butanone-4-phosphate synthase (EC 4.1.99.12), encoded by 1306409.3.1870_6.peg.
- 4-(1-D-Ribitylamino)-5-aminouracil + 3,4-dihydroxy-2-butanone 4-phosphate → 6,7-Dimethyl-8-(1-D-ribityl)lumazine + 2 Water + hydrogenphosphate in the cytosol. riboflavin synthase (EC 2.5.1.9), encoded by 1306409.3.1869_8.peg.
- 2 6,7-Dimethyl-8-(1-D-ribityl)lumazine → 4-(1-D-Ribitylamino)-5-aminouracil + Riboflavin in the cytosol. riboflavin synthase (EC 2.5.1.9), encoded by 1306409.3.1871_10.peg.
- ATP + Riboflavin → ADP + FMN + proton in the cytosol. Riboflavin Kinase (EC 2.7.1.26), encoded by 1306409.3.1893_17_19.peg.
- ATP + FMN + proton → Flavin adenine dinucleotide oxidized + Diphosphate in the cytosol. FMN Adenylyltransferase (EC 2.7.7.2), encoded by 1306409.3.1893_17_19.peg.
- 2,5-Diamino-6-(ribosylamino)-4-(3H)-pyrimidinone 5-phosphate + Water + proton → 5-Amino-6-(5-phosphoribosylamino)uracil + Ammonium in the cytosol. diaminohydroxyphosphoribosylaminopryrimidine deaminase (25drapp) (EC 3.5.4.26), encoded by 1306409.3.1872_2_5.peg.
- 5-Amino-6-(5-phosphoribosylamino)uracil + proton + Nicotinamide adenine dinucleotide phosphate - reduced → 5-Amino-6-(5-phosphoribitylamino)uracil + Nicotinamide adenine dinucleotide phosphate in the cytosol. 5-amino-6-(5-phosphoribosylamino)uracil reductase (EC 1.1.1.193), encoded by 1306409.3.1872_2_5.peg.
- 5-Amino-6-(5-phosphoribitylamino)uracil + Water → 4-(1-D-Ribitylamino)-5-aminouracil + hydrogenphosphate in the cytosol. pyrimidine phosphatase (EC 3.1.3.-), no gene assigned.
- GTP + 3 Water → 2,5-Diamino-6-hydroxy-4-(5-phosphoribosylamino)-pyrimidine + Formate + 2 proton + Diphosphate in the cytosol. GTP cyclohydrolase II (EC 3.5.4.25), encoded by 1306409.3.1870_6.peg.
- 2,5-Diamino-6-hydroxy-4-(5-phosphoribosylamino)-pyrimidine + Water + proton → 5-Amino-6-(5-phosphoribosylamino)uracil + Ammonium in the cytosol. diaminohydroxyphosphoribosylaminopyrimidine deaminase (EC 3.5.4.26), encoded by (CBDKU1_RS09170 and CBDKU1_RS09170) or (WP_003432670.1 or CBDKU1_RS18850).
- ATP + GTP → AMP + Guanosine 3-diphosphate 5-triphosphate + proton in the cytosol. GTP diphosphokinase (EC 2.7.6.5), encoded by CBDKU1_RS04170 or (CBDKU1_RS03105 or yjbM [WP_002579125.1] or CBDKU1_RS01700).
- Water + NMN → hydrogenphosphate + N-Ribosylnicotinamide in the cytosol. 5-Nucleotidase (dTMP) (EC 3.1.3.35, 3.1.3.5, 3.1.3.89), encoded by CBDKU1_RS07870.

Subsystem: Vitamin B2 metabolism